# Phenylalanine metabolism - Misgurnus anguillicaudatus (oriental weatherfish)
KEGG pathway manu00360
Organism: Misgurnus anguillicaudatus (oriental weatherfish) (Eukaryotes > Animals > Fishes > Cypriniformes)
Genes are placed on KEGG's reference pathway by orthology. The organism may not use every step.
Class: Metabolism > Amino acid metabolism

Reactions
  Phenylpyruvate <=> L-Phenylalanine. L-Phenylalanine + 2-Oxoglutarate <=> Phenylpyruvate + L-Glutamate (R00694, EC 2.6.1.1, 2.6.1.5). Catalysed by tyrosine aminotransferase: tat (129419721); aspartate aminotransferase, cytoplasmic: got1l1 (129414927), got1 (129416226); aspartate aminotransferase, mitochondrial: got2a (129419366), got2b (129448377).
  Phenylpyruvate => 2-Hydroxyphenylacetate. Phenylpyruvate + Oxygen <=> 2-Hydroxyphenylacetate + CO2 (R01372, EC 1.13.11.27). Catalysed by 4-hydroxyphenylpyruvate dioxygenase: hpdb (129414392), hpda (129439526).
  Phenylacetaldehyde <=> Phenylacetic acid. Phenylacetaldehyde + NAD+ + H2O <=> Phenylacetic acid + NADH + H+ (R02536, EC 1.2.1.5). Catalysed by aldehyde dehydrogenase (NAD(P)+): aldh3b1 (129434828).
  Phenylacetaldehyde <=> Phenylacetic acid. Phenylacetaldehyde + NADP+ + H2O <=> Phenylacetic acid + NADPH + H+ (R02537, EC 1.2.1.5). Catalysed by aldehyde dehydrogenase (NAD(P)+): aldh3b1.
  Phenylpyruvate <=> 2-Hydroxy-3-phenylpropenoate (R01378, EC 5.3.2.1). Catalysed by phenylpyruvate tautomerase: mif (129422162).
  L-Phenylalanine => Phenylpyruvate. L-Phenylalanine + H2O + Oxygen <=> Phenylpyruvate + Ammonia + Hydrogen peroxide (R00689, EC 1.4.3.2). Catalysed by L-amino-acid oxidase: il4i1 (129437970).
  L-Phenylalanine => Phenethylamine. L-Phenylalanine <=> Phenethylamine + CO2 (R00699, EC 4.1.1.28). Catalysed by aromatic-L-amino-acid/L-tryptophan decarboxylase: ddc (129449033).
  Phenethylamine <=> Phenylacetaldehyde. Phenethylamine + Oxygen + H2O <=> Phenylacetaldehyde + Ammonia + Hydrogen peroxide (R02613, EC 1.4.3.21, 1.4.3.4). Catalysed by monoamine oxidase: si:ch211-127i16.2 (129447135), maoa (129451988); primary-amine oxidase: aoc2 (129435731).
  L-Phenylalanine => L-Tyrosine. Tetrahydrobiopterin + L-Phenylalanine + Oxygen <=> Dihydrobiopterin + L-Tyrosine + H2O (R01795, EC 1.14.16.1). Catalysed by phenylalanine-4-hydroxylase: pah (129432208).
